Isopentenyl diphosphate biosynthesis via DXP pathway in Extensimonas vulgaris

Class: Isoprenoid biosynthesis. Proteins placed by automatic annotation (unreviewed entries).

Sub-pathway: isopentenyl diphosphate from 1-deoxy-D-xylulose 5-phosphate
Step 1 of 6: 1-deoxy-D-xylulose-5-phosphate reductoisomerase (EC 1.1.1.267). Genes: dxr (DFR45_103303, A0A369AQ00)
  2-C-methyl-D-erythritol 4-phosphate + NADP(+) = 1-deoxy-D-xylulose 5-phosphate + NADPH + H(+) [RHEA:13717]
Step 2 of 6: 2-C-methyl-D-erythritol 4-phosphate cytidylyltransferase (EC 2.7.7.60). Genes: ispD (DFR45_10490, A0A369AK41)
  2-C-methyl-D-erythritol 4-phosphate + CTP + H(+) = 4-CDP-2-C-methyl-D-erythritol + diphosphate [RHEA:13429]
Step 3 of 6: 4-(cytidine 5'-diphospho)-2-C-methyl-D-erythritol kinase (EC 2.7.1.148). Genes: ispE (DFR45_101181, A0A369AW11)
  4-CDP-2-C-methyl-D-erythritol + ATP = 4-CDP-2-C-methyl-D-erythritol 2-phosphate + ADP + H(+) [RHEA:18437]
Step 4 of 6: 2-C-methyl-D-erythritol 2,4-cyclodiphosphate synthase (EC 4.6.1.12). Genes: ispF (DFR45_10491, A0A369AKP1)
  4-CDP-2-C-methyl-D-erythritol 2-phosphate = 2-C-methyl-D-erythritol 2,4-cyclic diphosphate + CMP [RHEA:23864]
Step 5 of 6: (E)-4-hydroxy-3-methylbut-2-enyl-diphosphate synthase (flavodoxin) (EC 1.17.7.3). Genes: ispG (DFR45_102306, A0A369ATW3)
  (2E)-4-hydroxy-3-methylbut-2-enyl diphosphate + oxidized [flavodoxin] + H2O + 2 H(+) = 2-C-methyl-D-erythritol 2,4-cyclic diphosphate + reduced [flavodoxin] [RHEA:43604]
Step 6 of 6: 4-hydroxy-3-methylbut-2-enyl diphosphate reductase (EC 1.17.7.4). Genes: ispH (DFR45_10744, A0A369ANE4)
  dimethylallyl diphosphate + 2 oxidized [2Fe-2S]-[ferredoxin] + H2O = (2E)-4-hydroxy-3-methylbut-2-enyl diphosphate + 2 reduced [2Fe-2S]-[ferredoxin] + 2 H(+) [RHEA:24825]
  isopentenyl diphosphate + 2 oxidized [2Fe-2S]-[ferredoxin] + H2O = (2E)-4-hydroxy-3-methylbut-2-enyl diphosphate + 2 reduced [2Fe-2S]-[ferredoxin] + 2 H(+) [RHEA:24488]
